Organism: Dioscorea dumetorum
Source: MapMan bin assignment (PLAZA 5.0)

Genes assigned to this bin (3):
- DDU613G0391
- DDU753G0011
- DDU314G0365

MapMan bin: Protein biosynthesis > translation initiation > Pre-Initiation Complex (PIC) module > eIF1 PIC assembly factor activity > assembly factor (eIF1A)
Identifier: 17.4.1.1.2
Parent bin: Protein biosynthesis > translation initiation > Pre-Initiation Complex (PIC) module > eIF1 PIC assembly factor activity
